Target: CDHR2
Organism: Homo sapiens
Evidence: text mining, prediction, high-throughput screens or automatic expansion of pathway diagrams; not curated as such by hand
Identifier: Q9BYE9
Protein name: Cadherin-related family member 2

Text-mined or predicted regulation:
1. Transcription factors without a cited paper, each regulates transcription of CDHR2: ATF7, E2F6, MBD3, NEUROD1, RARA, TFAP2A, ZEB2, ZKSCAN1 [ReMap, DoRothEA confidence D]; CEBPA, CTCF, E2F1, EGR1, ETS1, MITF, SPI1, STAT1, TFAP2C [PAZAR, DoRothEA confidence D]; ESR1 [HOCOMOCO, PAZAR, DoRothEA confidence C]; HNF4A [ARACNe-GTEx, PAZAR, DoRothEA confidence D]; TCF3 [HOCOMOCO, ReMap, DoRothEA confidence C]